Thiamine metabolism - Salmo salar (Atlantic salmon)
KEGG pathway sasa00730
Organism: Salmo salar (Atlantic salmon) (Eukaryotes > Animals > Fishes > other Teleostei)
Projected from a reference pathway through KEGG orthologs, so not all of it need apply to this organism.
Class: Metabolism > Metabolism of cofactors and vitamins

Reactions:
* Thiamin monophosphate => Thiamine. Thiamin monophosphate + H2O <=> Thiamine + Orthophosphate (R02135, EC 3.1.3.1, 3.1.3.2). Catalysed by alkaline phosphatase: ppb (100194947), 100286407, 106565890, alpi.1 (106574189), alpi.2 (106574193), alp3 (106580686), 106581299; low molecular weight phosphotyrosine protein phosphatase: acp1 (106608023).
* Thiamine => Thiamin diphosphate. ATP + Thiamine <=> AMP + Thiamin diphosphate (R00619, EC 2.7.6.2). Catalysed by thiamine pyrophosphokinase: tpk1 (106578409).
* Thiamin diphosphate => Thiamin monophosphate. Thiamin diphosphate + H2O <=> Thiamin monophosphate + Orthophosphate (R00615, EC 3.6.1.15). Catalysed by nucleoside-triphosphatase: ntpcr (100196233).
* Thiamin triphosphate => Thiamin diphosphate. Thiamin triphosphate + H2O <=> Thiamin diphosphate + Orthophosphate (R00618, EC 3.6.1.28). Catalysed by thiamine-triphosphatase: thtpa (100194700).
* Thiamin diphosphate => Thiamin triphosphate. Thiamin diphosphate + ADP <=> Thiamin triphosphate + AMP (R11319, EC 2.7.4.3). Catalysed by adenylate kinase: kad (100194622), ak1 (100195966), ak4 (106560465), KAD2 (106570014), ak7a (106571115), 106584033, ak8 (106587015), KAD2 (106588465), ak5 (106596311), ak7b (106602385).
* [Enzyme]-cysteine + L-Cysteine => [Enzyme]-S-sulfanylcysteine. [Enzyme]-cysteine + L-Cysteine <=> [Enzyme]-S-sulfanylcysteine + L-Alanine (R07460, EC 2.8.1.7). Catalysed by cysteine desulfurase: nfs1 (106582640).
